# Lysosome - Chryseobacterium gotjawalense
KEGG pathway chrc04142
Organism: Chryseobacterium gotjawalense (Prokaryotes > Bacteria > Bacteroidota > Chryseobacterium)
The steps and any description are KEGG's general ones. This genome's genes are matched to them by orthology.
Class: Cellular Processes > Transport and catabolism

[Genes]
* gldJ (QGN23_00290): gliding motility lipoprotein GldJ [K13444; EC 1.8.3.7]
* QGN23_14115: TMEM175 family protein [K24915]
